# Nucleotide excision repair - Akkermansia biwaensis
KEGG pathway abiw03420
Organism: Akkermansia biwaensis (Prokaryotes > Bacteria > Verrucomicrobiota > Akkermansia)
Projected from a reference pathway through KEGG orthologs, so not all of it need apply to this organism.
Class: Genetic Information Processing > Replication and repair

Nucleotide excision repair (NER) is a mechanism to recognize and repair bulky DNA damage caused by compounds, environmental carcinogens, and exposure to UV-light. In humans hereditary defects in the NER pathway are linked to at least three diseases: xeroderma pigmentosum (XP), Cockayne syndrome (CS), and trichothiodystrophy (TTD). The repair of damaged DNA involves at least 30 polypeptides within two different sub-pathways of NER known as transcription-coupled repair (TCR-NER) and global genome repair (GGR-NER). TCR refers to the expedited repair of lesions located in the actively transcribed strand of genes by RNA polymerase II (RNAP II). In GGR-NER the first step of damage recognition involves XPC-hHR23B complex together with XPE complex (in prokaryotes, uvrAB complex). The following steps of GGR-NER and TCR-NER are similar.

Genes:
- Abiwalacus_03580: hypothetical protein [K03723; EC 5.6.2.4]
- uvrA (Abiwalacus_03130): UvrABC system protein A [K03701]
- Abiwalacus_25390: UvrABC system protein A [K03701]
- uvrB (Abiwalacus_01990): UvrABC system protein B [K03702]
- uvrC (Abiwalacus_04970): UvrABC system protein C [K03703]
- Abiwalacus_07940: DNA helicase [K03657; EC 5.6.2.4]
- polA (Abiwalacus_24070): DNA polymerase I [K02335; EC 2.7.7.7]
- ligA (Abiwalacus_00110): DNA ligase [K01972; EC 6.5.1.2]
